Organism: Naasia lichenicola. Proteins placed by automatic annotation (unreviewed entries).

Sub-pathway: 2-amino-4-hydroxy-6-hydroxymethyl-7,8-dihydropteridine diphosphate from 7,8-dihydroneopterin triphosphate
Step 3 of 4: dihydroneopterin aldolase (EC 4.1.2.25). Genes: folB (E6C64_14935, A0A4V3WT08)
  7,8-dihydroneopterin = 6-hydroxymethyl-7,8-dihydropterin + glycolaldehyde [RHEA:10540]
Step 4 of 4: 2-amino-4-hydroxy-6-hydroxymethyldihydropteridine diphosphokinase (EC 2.7.6.3). Genes: folK (E6C64_14930, A0A4S4FL71)
  6-hydroxymethyl-7,8-dihydropterin + ATP = (7,8-dihydropterin-6-yl)methyl diphosphate + AMP + H(+) [RHEA:11412]

Sub-pathway: 7,8-dihydrofolate from 2-amino-4-hydroxy-6-hydroxymethyl-7,8-dihydropteridine diphosphate and 4-aminobenzoate
Step 1 of 2: dihydropteroate synthase (EC 2.5.1.15). Genes: folP (E6C64_12955, A0A4S4FJY9)
  (7,8-dihydropterin-6-yl)methyl diphosphate + 4-aminobenzoate = 7,8-dihydropteroate + diphosphate [RHEA:19949]

Pathway: tetrahydrofolate biosynthesis (cofactor biosynthesis) in Naasia lichenicola.
